# lipid metabolism

Organism: Eucalyptus grandis
Source: MapMan bin assignment (MapMan 3, Phytozome 201)

Genes assigned to this bin (1):
- coa-sh

Identifier: 11.1026
Parent bin: lipid metabolism
